One subsystem of EMBL GEMs Leisingera daeponensis DSM 23529, a genome-scale metabolic model of Leisingera daeponensis DSM 23529: 16 reactions and 20 genes.
The model file names no subsystems; reactions are grouped by the subsystem or pathway that their identifiers have in BiGG, VMH, KEGG or MetaCyc, so a group may be only a fragment of its pathway.

1. Allantoate amidinohydrolase  reversible, EC 3.5.3.4
   Allantoate + H2O ⇌ (-)-Ureidoglycolate + Urea  (cytosol)

2. Phosphoribosylpyrophosphate synthetase, EC 2.7.6.1
   ATP + Alpha-D-Ribose 5-phosphate ⇌ AMP + H+ + 5-Phospho-alpha-D-ribose 1-diphosphate  (cytosol)
   Genes: WP_008556654.1

3. ATP phosphoribosyltransferase, EC 2.4.2.17
   ATP + 5-Phospho-alpha-D-ribose 1-diphosphate → Diphosphate + 1-(5-Phosphoribosyl)-ATP  (cytosol)
   Genes: WP_027244512.1

4. Phosphoribosyl-ATP pyrophosphatase, EC 3.6.1.31
   H2O + 1-(5-Phosphoribosyl)-ATP → H+ + Diphosphate + 1-(5-Phosphoribosyl)-AMP  (cytosol)
   Genes: WP_027243527.1 or WP_027243817.1 or WP_027246115.1

5. Phosphoribosyl-AMP cyclohydrolase, EC 3.5.4.19
   H2O + 1-(5-Phosphoribosyl)-AMP → 1-(5-Phosphoribosyl)-5-[(5-phosphoribosylamino)methylideneamino]imidazole-4-carboxamide  (cytosol)
   Genes: WP_027243817.1 or WP_027246115.1

6. 1-(5-phosphoribosyl)-5-[(5-phosphoribosylamino)methylideneamino)imidazole-4-carboxamide isomerase, EC 5.3.1.16
   1-(5-Phosphoribosyl)-5-[(5-phosphoribosylamino)methylideneamino]imidazole-4-carboxamide ⇌ 5-[(5-phospho-1-deoxyribulos-1-ylamino)methylideneamino]-1-(5-phosphoribosyl)imidazole-4-carboxamide  (cytosol)
   Genes: WP_008553362.1 or WP_008555560.1

7. Imidazole-glycerol-3-phosphate synthase, EC 4.1.3.-
   L-Glutamine + 5-[(5-phospho-1-deoxyribulos-1-ylamino)methylideneamino]-1-(5-phosphoribosyl)imidazole-4-carboxamide → 5-Amino-1-(5-Phospho-D-ribosyl)imidazole-4-carboxamide + D-erythro-1-(Imidazol-4-yl)glycerol 3-phosphate + L-Glutamate + H+  (cytosol)
   Genes: WP_008553606.1 and WP_008557877.1

8. Imidazoleglycerol-phosphate dehydratase, EC 4.2.1.19
   D-erythro-1-(Imidazol-4-yl)glycerol 3-phosphate → H2O + 3-(Imidazol-4-yl)-2-oxopropyl phosphate  (cytosol)
   Genes: WP_027243533.1

9. Histidinol-phosphate transaminase, EC 2.6.1.9
   L-Glutamate + 3-(Imidazol-4-yl)-2-oxopropyl phosphate → 2-Oxoglutarate + L-Histidinol phosphate  (cytosol)
   Genes: WP_027244376.1 or WP_027244469.1

10. Histidinol-phosphatase, EC 3.1.3.15
   H2O + L-Histidinol phosphate → L-Histidinol + Phosphate  (cytosol)
   Genes: WP_008557303.1

11. Histidinol dehydrogenase, EC 1.1.1.23
   H2O + L-Histidinol + 2 Nicotinamide adenine dinucleotide → 3 H+ + L-Histidine + 2 Nicotinamide adenine dinucleotide - reduced  (cytosol)
   Genes: WP_027245461.1 or WP_027245794.1 or WP_027246115.1

12. Histidase r, EC 4.3.1.3
   L-Histidine → Ammonium + Urocanate  (cytosol)
   Genes: WP_027245995.1

13. Urocanase, EC 4.2.1.49
   H2O + Urocanate → 4-Imidazolone-5-propanoate  (cytosol)
   Genes: WP_027245993.1

14. Imidazolonepropionase, EC 3.5.2.7
   H2O + 4-Imidazolone-5-propanoate → H+ + N-Formimidoyl-L-glutamate  (cytosol)
   Genes: WP_027245996.1

15. FORGLUIH, EC 3.5.3.13
   2 H+ + H2O + N-Formimidoyl-L-glutamate → Ammonia + N-Formyl-L-glutamate  (cytosol)
   Genes: WP_027245098.1

16. N-Formyl-L-glutamate amidohydrolase, EC 3.5.1.68
   H2O + N-Formyl-L-glutamate → Formate + L-Glutamate + 2 H+  (cytosol)
   Genes: WP_027245994.1

Subsystem: Histidine metabolism